EMBL GEMs Xanthomonas maliensis M97: Transport, extracellular
Organism: Xanthomonas maliensis M97
40 reactions and 26 genes.
The model file names no subsystems; reactions are grouped by the subsystem or pathway that their identifiers have in BiGG, VMH, KEGG or MetaCyc, so a group may be only a fragment of its pathway.

reaction | equation | compartment | EC | gene rule | PMID
ABUTt2r: 4 aminobutyrate reversible transport in via proton symport | 4-Aminobutanoate [extracellular space] + H+ [extracellular space] <-> 4-Aminobutanoate [cytosol] + H+ [cytosol] | several | - | WP_022974203.1 | -
ACALDt: Acetaldehyde reversible transport | Acetaldehyde [extracellular space] <-> Acetaldehyde [cytosol] | several | - | none (spontaneous) | -
AKGt2r: 2 oxoglutarate reversible transport via symport | 2-Oxoglutarate [extracellular space] + H+ [extracellular space] <-> 2-Oxoglutarate [cytosol] + H+ [cytosol] | several | - | WP_022970671.1 | -
ALAt2r: L alanine reversible transport via proton symport | L-Alanine [extracellular space] + H+ [extracellular space] <-> L-Alanine [cytosol] + H+ [cytosol] | several | - | WP_022972589.1 | -
ARGt2r: L arganine reversible transport via proton symport | L-Arginine [extracellular space] + H+ [extracellular space] -> L-Arginine [cytosol] + H+ [cytosol] | several | - | WP_022971533.1 or WP_022971534.1 | -
ARGt5r: ARGtiDF | L-Arginine [extracellular space] <-> L-Arginine [cytosol] | several | - | WP_022972796.1 | -
ASPt2_2: Aspartate transport via proton symport (2 H) | L-Aspartate [extracellular space] + 2 H+ [extracellular space] -> L-Aspartate [cytosol] + 2 H+ [cytosol] | several | - | WP_022973946.1 | -
BZt: Benzoate transport (diffusion) | Benzoate [extracellular space] <-> Benzoate [cytosol] | several | - | none (spontaneous) | -
CHLt2: Choline transport via proton symport | Choline [extracellular space] + H+ [extracellular space] <-> Choline [cytosol] + H+ [cytosol] | several | - | WP_022971624.1 | -
CO2t: CO2 transporter via diffusion | CO2 [extracellular space] <-> CO2 [cytosol] | several | - | none (spontaneous) | -
DCYTt2: Deoxycytidine transport in via proton symport | Deoxycytidine [extracellular space] + H+ [extracellular space] -> Deoxycytidine [cytosol] + H+ [cytosol] | several | - | WP_022972756.1 | -
ETHAt: Ethanolamine transport via diffusion  extracellular | Ethanolamine [extracellular space] <-> Ethanolamine [cytosol] | several | - | - | -
FUCt: L-fucose transport via proton symport | L-Fucose [extracellular space] + H+ [extracellular space] <-> L-Fucose [cytosol] + H+ [cytosol] | several | - | WP_022971227.1 | -
FUMt2_2: Fumarate transport via proton symport (2 H) | Fumarate [extracellular space] + 2 H+ [extracellular space] -> Fumarate [cytosol] + 2 H+ [cytosol] | several | - | WP_022973946.1 | -
GLCt2: D-glucose transport in via proton symport | D-Glucose [extracellular space] + H+ [extracellular space] -> D-Glucose [cytosol] + H+ [cytosol] | several | - | WP_022973787.1 | -
GLYCt: Glycerol transport via channel | Glycerol [cytosol] <-> Glycerol [extracellular space] | several | - | WP_022971369.1 | -
GLYt2r: Glycine reversible transport via proton symport | Glycine [extracellular space] + H+ [extracellular space] <-> Glycine [cytosol] + H+ [cytosol] | several | - | WP_022972589.1 | -
GUAt2r: Guanine reversible transport via proton symport | Guanine [extracellular space] + H+ [extracellular space] -> Guanine [cytosol] + H+ [cytosol] | several | - | WP_022971335.1 | -
H2Ot: H2O transport via diffusion | H2O [extracellular space] <-> H2O [cytosol] | several | - | none (spontaneous) | -
H2St | Hydrogen sulfide [extracellular space] <-> Hydrogen sulfide [cytosol] | several | - | none (spontaneous) | -
HXANt2r: Hypoxanthine reversible transport via proton symport | H+ [extracellular space] + Hypoxanthine [extracellular space] -> H+ [cytosol] + Hypoxanthine [cytosol] | several | - | WP_022971335.1 | -
Kt2r: Potassium reversible transport  via proton symport | H+ [extracellular space] + Potassium [extracellular space] -> H+ [cytosol] + Potassium [cytosol] | several | - | WP_022973062.1 | -
LCTSt: Lactose transport via proton symport | H+ [extracellular space] + Lactose [extracellular space] <-> H+ [cytosol] + Lactose [cytosol] | several | - | - | -
LYSt5r: LYStiDF | L-Lysine [extracellular space] <-> L-Lysine [cytosol] | several | - | WP_022972796.1 | -
MALt2_2: Malate transport via proton symport (2 H) | 2 H+ [extracellular space] + L-Malate [extracellular space] -> 2 H+ [cytosol] + L-Malate [cytosol] | several | - | WP_022973946.1 | -
NACt: Nicotinic acid transport | Nicotinate [extracellular space] -> Nicotinate [cytosol] | several | - | - | -
NAt3_1: Sodium proton antiporter  HNA is 11 | Sodium [cytosol] + H+ [extracellular space] -> H+ [cytosol] + Sodium [extracellular space] | several | - | WP_022971739.1 or WP_022973601.1 or WP_022973602.1 or WP_022973603.1 or WP_022973604.1 or WP_022973606.1 | -
NH4t: Ammonia reversible transport | Ammonium [extracellular space] <-> Ammonium [cytosol] | several | - | WP_031340466.1 (can also be spontaneous) | -
NMNP: NMN permease | NMN [extracellular space] -> NMN [cytosol] | several | - | WP_022974376.1 | -
NOt: NO transport (diffusion) | Nitric oxide [extracellular space] <-> Nitric oxide [cytosol] | several | - | - | -
O2t: O2 transport  diffusion | O2 [extracellular space] <-> O2 [cytosol] | several | - | none (spontaneous) | -
PIt2r: Phosphate reversible transport via symport | H+ [extracellular space] + Phosphate [extracellular space] <-> H+ [cytosol] + Phosphate [cytosol] | several | - | WP_022972968.1 | -
PYDXNtr: Pyridoxine transport via diffusion | Pyridoxine [extracellular space] <-> Pyridoxine [cytosol] | several | - | - | -
SO4t4_2: SO4t4 2 | 2 Sodium [extracellular space] + Sulfate [extracellular space] -> 2 Sodium [cytosol] + Sulfate [cytosol] | several | - | WP_022970970.1 | -
SPMDt3: Spermidine transport out via proton antiport | Spermidine [cytosol] + H+ [extracellular space] -> H+ [cytosol] + Spermidine [extracellular space] | several | - | WP_022974341.1 | -
SUCCt2_2: Succinate transport via proton symport (2 H) | 2 H+ [extracellular space] + Succinate [extracellular space] -> 2 H+ [cytosol] + Succinate [cytosol] | several | - | WP_022973946.1 | -
UREAt: Urea transport via facilitate diffusion | Urea [extracellular space] <-> Urea [cytosol] | several | - | - | -
URIt2: Uridine transport in via proton symport | H+ [extracellular space] + Uridine [extracellular space] -> H+ [cytosol] + Uridine [cytosol] | several | - | WP_022972756.1 | -
ORNt: Ornithine transport via diffusion | Ornithine [extracellular space] <-> Ornithine [cytosol] | several | - | WP_022972796.1 | -
PTRCORNt7: Putrescine/ornithine antiporter | Ornithine [cytosol] + Putrescine [extracellular space] <-> Putrescine [cytosol] + Ornithine [extracellular space] | several | - | WP_022973887.1 | -

Genes: WP_022974203.1, WP_022970671.1, WP_022972589.1, WP_022971533.1, WP_022971534.1, WP_022972796.1, WP_022973946.1, WP_022971624.1, WP_022972756.1, WP_022971227.1, WP_022973787.1, WP_022971369.1, WP_022971335.1, WP_022973062.1, WP_022971739.1, WP_022973601.1, WP_022973602.1, WP_022973603.1, WP_022973604.1, WP_022973606.1, WP_031340466.1, WP_022974376.1, WP_022972968.1, WP_022973887.1, WP_022970970.1, WP_022974341.1